Organism: Setaria italica
Source: MapMan bin assignment (PLAZA 5.0)

Genes assigned to this bin (2):
- Seita.3G216600
- Seita.5G375700

MapMan bin: Protein homeostasis > ubiquitin-proteasome system > ubiquitin-fold protein conjugation > ubiquitin conjugation (ubiquitylation) > polyubiquitination > Ubc13-Uev1 conjugating E2 complex > component Ubc13
Identifier: 19.2.2.1.5.1.1
Parent bin: Protein homeostasis > ubiquitin-proteasome system > ubiquitin-fold protein conjugation > ubiquitin conjugation (ubiquitylation) > polyubiquitination > Ubc13-Uev1 conjugating E2 complex
